ecModel_batch_curated (Yeast-Species-GEMs, ec_Lachancea_thermotolerans_GEM): Reactions with no subsystem (part 16 of 18)
Organism: Lachancea thermotolerans
3355 reactions and 615 genes.

2851. 1-phosphatidyl-1D-myo-inositol 4-phosphate (1-18:0, 2-16:1) transport, cell envelope-cytoplasm (r_3626)
   1-phosphatidyl-1D-myo-inositol 4-phosphate (1-18:0, 2-16:1) [cell envelope] => 1-phosphatidyl-1D-myo-inositol 4-phosphate (1-18:0, 2-16:1) [cytoplasm]

2852. 1-phosphatidyl-1D-myo-inositol 4-phosphate (1-18:0, 2-16:1) transport, cell envelope-cytoplasm (reversible) (r_3626_REV)
   1-phosphatidyl-1D-myo-inositol 4-phosphate (1-18:0, 2-16:1) [cytoplasm] => 1-phosphatidyl-1D-myo-inositol 4-phosphate (1-18:0, 2-16:1) [cell envelope]

2853. 1-phosphatidyl-1D-myo-inositol 4-phosphate (1-18:0, 2-16:1) transport, cell envelope-ER membrane (r_3913)
   1-phosphatidyl-1D-myo-inositol 4-phosphate (1-18:0, 2-16:1) [cell envelope] => 1-phosphatidyl-1D-myo-inositol 4-phosphate (1-18:0, 2-16:1) [endoplasmic reticulum membrane]

2854. 1-phosphatidyl-1D-myo-inositol 4-phosphate (1-18:0, 2-16:1) transport, cell envelope-ER membrane (reversible) (r_3913_REV)
   1-phosphatidyl-1D-myo-inositol 4-phosphate (1-18:0, 2-16:1) [endoplasmic reticulum membrane] => 1-phosphatidyl-1D-myo-inositol 4-phosphate (1-18:0, 2-16:1) [cell envelope]

2855. 1-phosphatidyl-1D-myo-inositol 4-phosphate (1-18:1, 2-16:1) transport, cell envelope-cytoplasm (r_3627)
   1-phosphatidyl-1D-myo-inositol 4-phosphate (1-18:1, 2-16:1) [cell envelope] => 1-phosphatidyl-1D-myo-inositol 4-phosphate (1-18:1, 2-16:1) [cytoplasm]

2856. 1-phosphatidyl-1D-myo-inositol 4-phosphate (1-18:1, 2-16:1) transport, cell envelope-cytoplasm (reversible) (r_3627_REV)
   1-phosphatidyl-1D-myo-inositol 4-phosphate (1-18:1, 2-16:1) [cytoplasm] => 1-phosphatidyl-1D-myo-inositol 4-phosphate (1-18:1, 2-16:1) [cell envelope]

2857. 1-phosphatidyl-1D-myo-inositol 4-phosphate (1-18:1, 2-16:1) transport, cell envelope-ER membrane (r_3914)
   1-phosphatidyl-1D-myo-inositol 4-phosphate (1-18:1, 2-16:1) [cell envelope] => 1-phosphatidyl-1D-myo-inositol 4-phosphate (1-18:1, 2-16:1) [endoplasmic reticulum membrane]

2858. 1-phosphatidyl-1D-myo-inositol 4-phosphate (1-18:1, 2-16:1) transport, cell envelope-ER membrane (reversible) (r_3914_REV)
   1-phosphatidyl-1D-myo-inositol 4-phosphate (1-18:1, 2-16:1) [endoplasmic reticulum membrane] => 1-phosphatidyl-1D-myo-inositol 4-phosphate (1-18:1, 2-16:1) [cell envelope]

2859. 1-phosphatidyl-1D-myo-inositol 4-phosphate (1-16:0, 2-18:1) transport, cell envelope-cytoplasm (r_3628)
   1-phosphatidyl-1D-myo-inositol 4-phosphate (1-16:0, 2-18:1) [cell envelope] => 1-phosphatidyl-1D-myo-inositol 4-phosphate (1-16:0, 2-18:1) [cytoplasm]

2860. 1-phosphatidyl-1D-myo-inositol 4-phosphate (1-16:0, 2-18:1) transport, cell envelope-cytoplasm (reversible) (r_3628_REV)
   1-phosphatidyl-1D-myo-inositol 4-phosphate (1-16:0, 2-18:1) [cytoplasm] => 1-phosphatidyl-1D-myo-inositol 4-phosphate (1-16:0, 2-18:1) [cell envelope]

2861. 1-phosphatidyl-1D-myo-inositol 4-phosphate (1-16:0, 2-18:1) transport, cell envelope-ER membrane (r_3915)
   1-phosphatidyl-1D-myo-inositol 4-phosphate (1-16:0, 2-18:1) [cell envelope] => 1-phosphatidyl-1D-myo-inositol 4-phosphate (1-16:0, 2-18:1) [endoplasmic reticulum membrane]

2862. 1-phosphatidyl-1D-myo-inositol 4-phosphate (1-16:0, 2-18:1) transport, cell envelope-ER membrane (reversible) (r_3915_REV)
   1-phosphatidyl-1D-myo-inositol 4-phosphate (1-16:0, 2-18:1) [endoplasmic reticulum membrane] => 1-phosphatidyl-1D-myo-inositol 4-phosphate (1-16:0, 2-18:1) [cell envelope]

2863. 1-phosphatidyl-1D-myo-inositol 4-phosphate (1-16:1, 2-18:1) transport, cell envelope-cytoplasm (r_3629)
   1-phosphatidyl-1D-myo-inositol 4-phosphate (1-16:1, 2-18:1) [cell envelope] => 1-phosphatidyl-1D-myo-inositol 4-phosphate (1-16:1, 2-18:1) [cytoplasm]

2864. 1-phosphatidyl-1D-myo-inositol 4-phosphate (1-16:1, 2-18:1) transport, cell envelope-cytoplasm (reversible) (r_3629_REV)
   1-phosphatidyl-1D-myo-inositol 4-phosphate (1-16:1, 2-18:1) [cytoplasm] => 1-phosphatidyl-1D-myo-inositol 4-phosphate (1-16:1, 2-18:1) [cell envelope]

2865. 1-phosphatidyl-1D-myo-inositol 4-phosphate (1-16:1, 2-18:1) transport, cell envelope-ER membrane (r_3916)
   1-phosphatidyl-1D-myo-inositol 4-phosphate (1-16:1, 2-18:1) [cell envelope] => 1-phosphatidyl-1D-myo-inositol 4-phosphate (1-16:1, 2-18:1) [endoplasmic reticulum membrane]

2866. 1-phosphatidyl-1D-myo-inositol 4-phosphate (1-16:1, 2-18:1) transport, cell envelope-ER membrane (reversible) (r_3916_REV)
   1-phosphatidyl-1D-myo-inositol 4-phosphate (1-16:1, 2-18:1) [endoplasmic reticulum membrane] => 1-phosphatidyl-1D-myo-inositol 4-phosphate (1-16:1, 2-18:1) [cell envelope]

2867. 1-phosphatidyl-1D-myo-inositol 4-phosphate (1-18:0, 2-18:1) transport, cell envelope-cytoplasm (r_3630)
   1-phosphatidyl-1D-myo-inositol 4-phosphate (1-18:0, 2-18:1) [cell envelope] => 1-phosphatidyl-1D-myo-inositol 4-phosphate (1-18:0, 2-18:1) [cytoplasm]

2868. 1-phosphatidyl-1D-myo-inositol 4-phosphate (1-18:0, 2-18:1) transport, cell envelope-cytoplasm (reversible) (r_3630_REV)
   1-phosphatidyl-1D-myo-inositol 4-phosphate (1-18:0, 2-18:1) [cytoplasm] => 1-phosphatidyl-1D-myo-inositol 4-phosphate (1-18:0, 2-18:1) [cell envelope]

2869. 1-phosphatidyl-1D-myo-inositol 4-phosphate (1-18:0, 2-18:1) transport, cell envelope-ER membrane (r_3917)
   1-phosphatidyl-1D-myo-inositol 4-phosphate (1-18:0, 2-18:1) [cell envelope] => 1-phosphatidyl-1D-myo-inositol 4-phosphate (1-18:0, 2-18:1) [endoplasmic reticulum membrane]

2870. 1-phosphatidyl-1D-myo-inositol 4-phosphate (1-18:0, 2-18:1) transport, cell envelope-ER membrane (reversible) (r_3917_REV)
   1-phosphatidyl-1D-myo-inositol 4-phosphate (1-18:0, 2-18:1) [endoplasmic reticulum membrane] => 1-phosphatidyl-1D-myo-inositol 4-phosphate (1-18:0, 2-18:1) [cell envelope]

2871. 1-phosphatidyl-1D-myo-inositol 4-phosphate (1-18:1, 2-18:1) transport, cell envelope-cytoplasm (r_3631)
   1-phosphatidyl-1D-myo-inositol 4-phosphate (1-18:1, 2-18:1) [cell envelope] => 1-phosphatidyl-1D-myo-inositol 4-phosphate (1-18:1, 2-18:1) [cytoplasm]

2872. 1-phosphatidyl-1D-myo-inositol 4-phosphate (1-18:1, 2-18:1) transport, cell envelope-cytoplasm (reversible) (r_3631_REV)
   1-phosphatidyl-1D-myo-inositol 4-phosphate (1-18:1, 2-18:1) [cytoplasm] => 1-phosphatidyl-1D-myo-inositol 4-phosphate (1-18:1, 2-18:1) [cell envelope]

2873. 1-phosphatidyl-1D-myo-inositol 4-phosphate (1-18:1, 2-18:1) transport, cell envelope-ER membrane (r_3918)
   1-phosphatidyl-1D-myo-inositol 4-phosphate (1-18:1, 2-18:1) [cell envelope] => 1-phosphatidyl-1D-myo-inositol 4-phosphate (1-18:1, 2-18:1) [endoplasmic reticulum membrane]

2874. 1-phosphatidyl-1D-myo-inositol 4-phosphate (1-18:1, 2-18:1) transport, cell envelope-ER membrane (reversible) (r_3918_REV)
   1-phosphatidyl-1D-myo-inositol 4-phosphate (1-18:1, 2-18:1) [endoplasmic reticulum membrane] => 1-phosphatidyl-1D-myo-inositol 4-phosphate (1-18:1, 2-18:1) [cell envelope]

2875. 1-phosphatidyl-1D-myo-inositol 3,5-bisphosphate (1-16:0, 2-16:1) transport, vacuolar membrane-cytoplasm (r_3654)
   1-phosphatidyl-1D-myo-inositol 3,5-bisphosphate (1-16:0, 2-16:1) [vacuolar membrane] => 1-phosphatidyl-1D-myo-inositol 3,5-bisphosphate (1-16:0, 2-16:1) [cytoplasm]

2876. 1-phosphatidyl-1D-myo-inositol 3,5-bisphosphate (1-16:0, 2-16:1) transport, vacuolar membrane-cytoplasm (reversible) (r_3654_REV)
   1-phosphatidyl-1D-myo-inositol 3,5-bisphosphate (1-16:0, 2-16:1) [cytoplasm] => 1-phosphatidyl-1D-myo-inositol 3,5-bisphosphate (1-16:0, 2-16:1) [vacuolar membrane]

2877. 1-phosphatidyl-1D-myo-inositol 3,5-bisphosphate (1-16:0, 2-16:1) transport, vacuolar membrane-cell envelope (r_3949)
   1-phosphatidyl-1D-myo-inositol 3,5-bisphosphate (1-16:0, 2-16:1) [vacuolar membrane] => 1-phosphatidyl-1D-myo-inositol 3,5-bisphosphate (1-16:0, 2-16:1) [cell envelope]

2878. 1-phosphatidyl-1D-myo-inositol 3,5-bisphosphate (1-16:0, 2-16:1) transport, vacuolar membrane-cell envelope (reversible) (r_3949_REV)
   1-phosphatidyl-1D-myo-inositol 3,5-bisphosphate (1-16:0, 2-16:1) [cell envelope] => 1-phosphatidyl-1D-myo-inositol 3,5-bisphosphate (1-16:0, 2-16:1) [vacuolar membrane]

2879. 1-phosphatidyl-1D-myo-inositol 3,5-bisphosphate (1-16:1, 2-16:1) transport, vacuolar membrane-cytoplasm (r_3655)
   1-phosphatidyl-1D-myo-inositol 3,5-bisphosphate (1-16:1, 2-16:1) [vacuolar membrane] => 1-phosphatidyl-1D-myo-inositol 3,5-bisphosphate (1-16:1, 2-16:1) [cytoplasm]

2880. 1-phosphatidyl-1D-myo-inositol 3,5-bisphosphate (1-16:1, 2-16:1) transport, vacuolar membrane-cytoplasm (reversible) (r_3655_REV)
   1-phosphatidyl-1D-myo-inositol 3,5-bisphosphate (1-16:1, 2-16:1) [cytoplasm] => 1-phosphatidyl-1D-myo-inositol 3,5-bisphosphate (1-16:1, 2-16:1) [vacuolar membrane]

2881. 1-phosphatidyl-1D-myo-inositol 3,5-bisphosphate (1-16:1, 2-16:1) transport, vacuolar membrane-cell envelope (r_3950)
   1-phosphatidyl-1D-myo-inositol 3,5-bisphosphate (1-16:1, 2-16:1) [vacuolar membrane] => 1-phosphatidyl-1D-myo-inositol 3,5-bisphosphate (1-16:1, 2-16:1) [cell envelope]

2882. 1-phosphatidyl-1D-myo-inositol 3,5-bisphosphate (1-16:1, 2-16:1) transport, vacuolar membrane-cell envelope (reversible) (r_3950_REV)
   1-phosphatidyl-1D-myo-inositol 3,5-bisphosphate (1-16:1, 2-16:1) [cell envelope] => 1-phosphatidyl-1D-myo-inositol 3,5-bisphosphate (1-16:1, 2-16:1) [vacuolar membrane]

2883. 1-phosphatidyl-1D-myo-inositol 3,5-bisphosphate (1-18:0, 2-16:1) transport, vacuolar membrane-cytoplasm (r_3656)
   1-phosphatidyl-1D-myo-inositol 3,5-bisphosphate (1-18:0, 2-16:1) [vacuolar membrane] => 1-phosphatidyl-1D-myo-inositol 3,5-bisphosphate (1-18:0, 2-16:1) [cytoplasm]

2884. 1-phosphatidyl-1D-myo-inositol 3,5-bisphosphate (1-18:0, 2-16:1) transport, vacuolar membrane-cytoplasm (reversible) (r_3656_REV)
   1-phosphatidyl-1D-myo-inositol 3,5-bisphosphate (1-18:0, 2-16:1) [cytoplasm] => 1-phosphatidyl-1D-myo-inositol 3,5-bisphosphate (1-18:0, 2-16:1) [vacuolar membrane]

2885. 1-phosphatidyl-1D-myo-inositol 3,5-bisphosphate (1-18:0, 2-16:1) transport, vacuolar membrane-cell envelope (r_3951)
   1-phosphatidyl-1D-myo-inositol 3,5-bisphosphate (1-18:0, 2-16:1) [vacuolar membrane] => 1-phosphatidyl-1D-myo-inositol 3,5-bisphosphate (1-18:0, 2-16:1) [cell envelope]

2886. 1-phosphatidyl-1D-myo-inositol 3,5-bisphosphate (1-18:0, 2-16:1) transport, vacuolar membrane-cell envelope (reversible) (r_3951_REV)
   1-phosphatidyl-1D-myo-inositol 3,5-bisphosphate (1-18:0, 2-16:1) [cell envelope] => 1-phosphatidyl-1D-myo-inositol 3,5-bisphosphate (1-18:0, 2-16:1) [vacuolar membrane]

2887. 1-phosphatidyl-1D-myo-inositol 3,5-bisphosphate (1-18:1, 2-16:1) transport, vacuolar membrane-cytoplasm (r_3657)
   1-phosphatidyl-1D-myo-inositol 3,5-bisphosphate (1-18:1, 2-16:1) [vacuolar membrane] => 1-phosphatidyl-1D-myo-inositol 3,5-bisphosphate (1-18:1, 2-16:1) [cytoplasm]

2888. 1-phosphatidyl-1D-myo-inositol 3,5-bisphosphate (1-18:1, 2-16:1) transport, vacuolar membrane-cytoplasm (reversible) (r_3657_REV)
   1-phosphatidyl-1D-myo-inositol 3,5-bisphosphate (1-18:1, 2-16:1) [cytoplasm] => 1-phosphatidyl-1D-myo-inositol 3,5-bisphosphate (1-18:1, 2-16:1) [vacuolar membrane]

2889. 1-phosphatidyl-1D-myo-inositol 3,5-bisphosphate (1-18:1, 2-16:1) transport, vacuolar membrane-cell envelope (r_3952)
   1-phosphatidyl-1D-myo-inositol 3,5-bisphosphate (1-18:1, 2-16:1) [vacuolar membrane] => 1-phosphatidyl-1D-myo-inositol 3,5-bisphosphate (1-18:1, 2-16:1) [cell envelope]

2890. 1-phosphatidyl-1D-myo-inositol 3,5-bisphosphate (1-18:1, 2-16:1) transport, vacuolar membrane-cell envelope (reversible) (r_3952_REV)
   1-phosphatidyl-1D-myo-inositol 3,5-bisphosphate (1-18:1, 2-16:1) [cell envelope] => 1-phosphatidyl-1D-myo-inositol 3,5-bisphosphate (1-18:1, 2-16:1) [vacuolar membrane]

2891. 1-phosphatidyl-1D-myo-inositol 3,5-bisphosphate (1-16:0, 2-18:1) transport, vacuolar membrane-cytoplasm (r_3658)
   1-phosphatidyl-1D-myo-inositol 3,5-bisphosphate (1-16:0, 2-18:1) [vacuolar membrane] => 1-phosphatidyl-1D-myo-inositol 3,5-bisphosphate (1-16:0, 2-18:1) [cytoplasm]

2892. 1-phosphatidyl-1D-myo-inositol 3,5-bisphosphate (1-16:0, 2-18:1) transport, vacuolar membrane-cytoplasm (reversible) (r_3658_REV)
   1-phosphatidyl-1D-myo-inositol 3,5-bisphosphate (1-16:0, 2-18:1) [cytoplasm] => 1-phosphatidyl-1D-myo-inositol 3,5-bisphosphate (1-16:0, 2-18:1) [vacuolar membrane]

2893. 1-phosphatidyl-1D-myo-inositol 3,5-bisphosphate (1-16:0, 2-18:1) transport, vacuolar membrane-cell envelope (r_3953)
   1-phosphatidyl-1D-myo-inositol 3,5-bisphosphate (1-16:0, 2-18:1) [vacuolar membrane] => 1-phosphatidyl-1D-myo-inositol 3,5-bisphosphate (1-16:0, 2-18:1) [cell envelope]

2894. 1-phosphatidyl-1D-myo-inositol 3,5-bisphosphate (1-16:0, 2-18:1) transport, vacuolar membrane-cell envelope (reversible) (r_3953_REV)
   1-phosphatidyl-1D-myo-inositol 3,5-bisphosphate (1-16:0, 2-18:1) [cell envelope] => 1-phosphatidyl-1D-myo-inositol 3,5-bisphosphate (1-16:0, 2-18:1) [vacuolar membrane]

2895. 1-phosphatidyl-1D-myo-inositol 3,5-bisphosphate (1-16:1, 2-18:1) transport, vacuolar membrane-cytoplasm (r_3659)
   1-phosphatidyl-1D-myo-inositol 3,5-bisphosphate (1-16:1, 2-18:1) [vacuolar membrane] => 1-phosphatidyl-1D-myo-inositol 3,5-bisphosphate (1-16:1, 2-18:1) [cytoplasm]

2896. 1-phosphatidyl-1D-myo-inositol 3,5-bisphosphate (1-16:1, 2-18:1) transport, vacuolar membrane-cytoplasm (reversible) (r_3659_REV)
   1-phosphatidyl-1D-myo-inositol 3,5-bisphosphate (1-16:1, 2-18:1) [cytoplasm] => 1-phosphatidyl-1D-myo-inositol 3,5-bisphosphate (1-16:1, 2-18:1) [vacuolar membrane]

2897. 1-phosphatidyl-1D-myo-inositol 3,5-bisphosphate (1-16:1, 2-18:1) transport, vacuolar membrane-cell envelope (r_3954)
   1-phosphatidyl-1D-myo-inositol 3,5-bisphosphate (1-16:1, 2-18:1) [vacuolar membrane] => 1-phosphatidyl-1D-myo-inositol 3,5-bisphosphate (1-16:1, 2-18:1) [cell envelope]

2898. 1-phosphatidyl-1D-myo-inositol 3,5-bisphosphate (1-16:1, 2-18:1) transport, vacuolar membrane-cell envelope (reversible) (r_3954_REV)
   1-phosphatidyl-1D-myo-inositol 3,5-bisphosphate (1-16:1, 2-18:1) [cell envelope] => 1-phosphatidyl-1D-myo-inositol 3,5-bisphosphate (1-16:1, 2-18:1) [vacuolar membrane]

2899. 1-phosphatidyl-1D-myo-inositol 3,5-bisphosphate (1-18:0, 2-18:1) transport, vacuolar membrane-cytoplasm (r_3660)
   1-phosphatidyl-1D-myo-inositol 3,5-bisphosphate (1-18:0, 2-18:1) [vacuolar membrane] => 1-phosphatidyl-1D-myo-inositol 3,5-bisphosphate (1-18:0, 2-18:1) [cytoplasm]

2900. 1-phosphatidyl-1D-myo-inositol 3,5-bisphosphate (1-18:0, 2-18:1) transport, vacuolar membrane-cytoplasm (reversible) (r_3660_REV)
   1-phosphatidyl-1D-myo-inositol 3,5-bisphosphate (1-18:0, 2-18:1) [cytoplasm] => 1-phosphatidyl-1D-myo-inositol 3,5-bisphosphate (1-18:0, 2-18:1) [vacuolar membrane]

2901. 1-phosphatidyl-1D-myo-inositol 3,5-bisphosphate (1-18:0, 2-18:1) transport, vacuolar membrane-cell envelope (r_3955)
   1-phosphatidyl-1D-myo-inositol 3,5-bisphosphate (1-18:0, 2-18:1) [vacuolar membrane] => 1-phosphatidyl-1D-myo-inositol 3,5-bisphosphate (1-18:0, 2-18:1) [cell envelope]

2902. 1-phosphatidyl-1D-myo-inositol 3,5-bisphosphate (1-18:0, 2-18:1) transport, vacuolar membrane-cell envelope (reversible) (r_3955_REV)
   1-phosphatidyl-1D-myo-inositol 3,5-bisphosphate (1-18:0, 2-18:1) [cell envelope] => 1-phosphatidyl-1D-myo-inositol 3,5-bisphosphate (1-18:0, 2-18:1) [vacuolar membrane]

2903. 1-phosphatidyl-1D-myo-inositol 3,5-bisphosphate (1-18:1, 2-18:1) transport, vacuolar membrane-cytoplasm (r_3661)
   1-phosphatidyl-1D-myo-inositol 3,5-bisphosphate (1-18:1, 2-18:1) [vacuolar membrane] => 1-phosphatidyl-1D-myo-inositol 3,5-bisphosphate (1-18:1, 2-18:1) [cytoplasm]

2904. 1-phosphatidyl-1D-myo-inositol 3,5-bisphosphate (1-18:1, 2-18:1) transport, vacuolar membrane-cytoplasm (reversible) (r_3661_REV)
   1-phosphatidyl-1D-myo-inositol 3,5-bisphosphate (1-18:1, 2-18:1) [cytoplasm] => 1-phosphatidyl-1D-myo-inositol 3,5-bisphosphate (1-18:1, 2-18:1) [vacuolar membrane]

2905. 1-phosphatidyl-1D-myo-inositol 3,5-bisphosphate (1-18:1, 2-18:1) transport, vacuolar membrane-cell envelope (r_3956)
   1-phosphatidyl-1D-myo-inositol 3,5-bisphosphate (1-18:1, 2-18:1) [vacuolar membrane] => 1-phosphatidyl-1D-myo-inositol 3,5-bisphosphate (1-18:1, 2-18:1) [cell envelope]

2906. 1-phosphatidyl-1D-myo-inositol 3,5-bisphosphate (1-18:1, 2-18:1) transport, vacuolar membrane-cell envelope (reversible) (r_3956_REV)
   1-phosphatidyl-1D-myo-inositol 3,5-bisphosphate (1-18:1, 2-18:1) [cell envelope] => 1-phosphatidyl-1D-myo-inositol 3,5-bisphosphate (1-18:1, 2-18:1) [vacuolar membrane]

2907. TAG (1-16:0, 2-16:1, 3-16:0) transport, ER membrane-lipid particle (r_3685)
   triglyceride (1-16:0, 2-16:1, 3-16:0) [endoplasmic reticulum membrane] => triglyceride (1-16:0, 2-16:1, 3-16:0) [lipid particle]

2908. TAG (1-16:0, 2-16:1, 3-16:0) transport, ER membrane-lipid particle (reversible) (r_3685_REV)
   triglyceride (1-16:0, 2-16:1, 3-16:0) [lipid particle] => triglyceride (1-16:0, 2-16:1, 3-16:0) [endoplasmic reticulum membrane]

2909. TAG (1-16:0, 2-16:1, 3-16:1) transport, ER membrane-lipid particle (r_3686)
   triglyceride (1-16:0, 2-16:1, 3-16:1) [endoplasmic reticulum membrane] => triglyceride (1-16:0, 2-16:1, 3-16:1) [lipid particle]

2910. TAG (1-16:0, 2-16:1, 3-16:1) transport, ER membrane-lipid particle (reversible) (r_3686_REV)
   triglyceride (1-16:0, 2-16:1, 3-16:1) [lipid particle] => triglyceride (1-16:0, 2-16:1, 3-16:1) [endoplasmic reticulum membrane]

2911. TAG (1-16:0, 2-16:1, 3-18:0) transport, ER membrane-lipid particle (r_3687)
   triglyceride (1-16:0, 2-16:1, 3-18:0) [endoplasmic reticulum membrane] => triglyceride (1-16:0, 2-16:1, 3-18:0) [lipid particle]

2912. TAG (1-16:0, 2-16:1, 3-18:0) transport, ER membrane-lipid particle (reversible) (r_3687_REV)
   triglyceride (1-16:0, 2-16:1, 3-18:0) [lipid particle] => triglyceride (1-16:0, 2-16:1, 3-18:0) [endoplasmic reticulum membrane]

2913. TAG (1-16:0, 2-16:1, 3-18:1) transport, ER membrane-lipid particle (r_3688)
   triglyceride (1-16:0, 2-16:1, 3-18:1) [endoplasmic reticulum membrane] => triglyceride (1-16:0, 2-16:1, 3-18:1) [lipid particle]

2914. TAG (1-16:0, 2-16:1, 3-18:1) transport, ER membrane-lipid particle (reversible) (r_3688_REV)
   triglyceride (1-16:0, 2-16:1, 3-18:1) [lipid particle] => triglyceride (1-16:0, 2-16:1, 3-18:1) [endoplasmic reticulum membrane]

2915. TAG (1-16:1, 2-16:1, 3-16:0) transport, ER membrane-lipid particle (r_3689)
   triglyceride (1-16:1, 2-16:1, 3-16:0) [endoplasmic reticulum membrane] => triglyceride (1-16:1, 2-16:1, 3-16:0) [lipid particle]

2916. TAG (1-16:1, 2-16:1, 3-16:0) transport, ER membrane-lipid particle (reversible) (r_3689_REV)
   triglyceride (1-16:1, 2-16:1, 3-16:0) [lipid particle] => triglyceride (1-16:1, 2-16:1, 3-16:0) [endoplasmic reticulum membrane]

2917. TAG (1-16:1, 2-16:1, 3-16:1) transport, ER membrane-lipid particle (r_3690)
   triglyceride (1-16:1, 2-16:1, 3-16:1) [endoplasmic reticulum membrane] => triglyceride (1-16:1, 2-16:1, 3-16:1) [lipid particle]

2918. TAG (1-16:1, 2-16:1, 3-16:1) transport, ER membrane-lipid particle (reversible) (r_3690_REV)
   triglyceride (1-16:1, 2-16:1, 3-16:1) [lipid particle] => triglyceride (1-16:1, 2-16:1, 3-16:1) [endoplasmic reticulum membrane]

2919. TAG (1-16:1, 2-16:1, 3-18:0) transport, ER membrane-lipid particle (r_3691)
   triglyceride (1-16:1, 2-16:1, 3-18:0) [endoplasmic reticulum membrane] => triglyceride (1-16:1, 2-16:1, 3-18:0) [lipid particle]

2920. TAG (1-16:1, 2-16:1, 3-18:0) transport, ER membrane-lipid particle (reversible) (r_3691_REV)
   triglyceride (1-16:1, 2-16:1, 3-18:0) [lipid particle] => triglyceride (1-16:1, 2-16:1, 3-18:0) [endoplasmic reticulum membrane]

2921. TAG (1-16:1, 2-16:1, 3-18:1) transport, ER membrane-lipid particle (r_3692)
   triglyceride (1-16:1, 2-16:1, 3-18:1) [endoplasmic reticulum membrane] => triglyceride (1-16:1, 2-16:1, 3-18:1) [lipid particle]

2922. TAG (1-16:1, 2-16:1, 3-18:1) transport, ER membrane-lipid particle (reversible) (r_3692_REV)
   triglyceride (1-16:1, 2-16:1, 3-18:1) [lipid particle] => triglyceride (1-16:1, 2-16:1, 3-18:1) [endoplasmic reticulum membrane]

2923. TAG (1-18:0, 2-16:1, 3-16:0) transport, ER membrane-lipid particle (r_3693)
   triglyceride (1-18:0, 2-16:1, 3-16:0) [endoplasmic reticulum membrane] => triglyceride (1-18:0, 2-16:1, 3-16:0) [lipid particle]

2924. TAG (1-18:0, 2-16:1, 3-16:0) transport, ER membrane-lipid particle (reversible) (r_3693_REV)
   triglyceride (1-18:0, 2-16:1, 3-16:0) [lipid particle] => triglyceride (1-18:0, 2-16:1, 3-16:0) [endoplasmic reticulum membrane]

2925. TAG (1-18:0, 2-16:1, 3-16:1) transport, ER membrane-lipid particle (r_3694)
   triglyceride (1-18:0, 2-16:1, 3-16:1) [endoplasmic reticulum membrane] => triglyceride (1-18:0, 2-16:1, 3-16:1) [lipid particle]

2926. TAG (1-18:0, 2-16:1, 3-16:1) transport, ER membrane-lipid particle (reversible) (r_3694_REV)
   triglyceride (1-18:0, 2-16:1, 3-16:1) [lipid particle] => triglyceride (1-18:0, 2-16:1, 3-16:1) [endoplasmic reticulum membrane]

2927. TAG (1-18:0, 2-16:1, 3-18:0) transport, ER membrane-lipid particle (r_3695)
   triglyceride (1-18:0, 2-16:1, 3-18:0) [endoplasmic reticulum membrane] => triglyceride (1-18:0, 2-16:1, 3-18:0) [lipid particle]

2928. TAG (1-18:0, 2-16:1, 3-18:0) transport, ER membrane-lipid particle (reversible) (r_3695_REV)
   triglyceride (1-18:0, 2-16:1, 3-18:0) [lipid particle] => triglyceride (1-18:0, 2-16:1, 3-18:0) [endoplasmic reticulum membrane]

2929. TAG (1-18:0, 2-16:1, 3-18:1) transport, ER membrane-lipid particle (r_3696)
   triglyceride (1-18:0, 2-16:1, 3-18:1) [endoplasmic reticulum membrane] => triglyceride (1-18:0, 2-16:1, 3-18:1) [lipid particle]

2930. TAG (1-18:0, 2-16:1, 3-18:1) transport, ER membrane-lipid particle (reversible) (r_3696_REV)
   triglyceride (1-18:0, 2-16:1, 3-18:1) [lipid particle] => triglyceride (1-18:0, 2-16:1, 3-18:1) [endoplasmic reticulum membrane]

2931. TAG (1-18:1, 2-16:1, 3-16:0) transport, ER membrane-lipid particle (r_3697)
   triglyceride (1-18:1, 2-16:1, 3-16:0) [endoplasmic reticulum membrane] => triglyceride (1-18:1, 2-16:1, 3-16:0) [lipid particle]

2932. TAG (1-18:1, 2-16:1, 3-16:0) transport, ER membrane-lipid particle (reversible) (r_3697_REV)
   triglyceride (1-18:1, 2-16:1, 3-16:0) [lipid particle] => triglyceride (1-18:1, 2-16:1, 3-16:0) [endoplasmic reticulum membrane]

2933. TAG (1-18:1, 2-16:1, 3-16:1) transport, ER membrane-lipid particle (r_3698)
   triglyceride (1-18:1, 2-16:1, 3-16:1) [endoplasmic reticulum membrane] => triglyceride (1-18:1, 2-16:1, 3-16:1) [lipid particle]

2934. TAG (1-18:1, 2-16:1, 3-16:1) transport, ER membrane-lipid particle (reversible) (r_3698_REV)
   triglyceride (1-18:1, 2-16:1, 3-16:1) [lipid particle] => triglyceride (1-18:1, 2-16:1, 3-16:1) [endoplasmic reticulum membrane]

2935. TAG (1-18:1, 2-16:1, 3-18:0) transport, ER membrane-lipid particle (r_3699)
   triglyceride (1-18:1, 2-16:1, 3-18:0) [endoplasmic reticulum membrane] => triglyceride (1-18:1, 2-16:1, 3-18:0) [lipid particle]

2936. TAG (1-18:1, 2-16:1, 3-18:0) transport, ER membrane-lipid particle (reversible) (r_3699_REV)
   triglyceride (1-18:1, 2-16:1, 3-18:0) [lipid particle] => triglyceride (1-18:1, 2-16:1, 3-18:0) [endoplasmic reticulum membrane]

2937. TAG (1-18:1, 2-16:1, 3-18:1) transport, ER membrane-lipid particle (r_3700)
   triglyceride (1-18:1, 2-16:1, 3-18:1) [endoplasmic reticulum membrane] => triglyceride (1-18:1, 2-16:1, 3-18:1) [lipid particle]

2938. TAG (1-18:1, 2-16:1, 3-18:1) transport, ER membrane-lipid particle (reversible) (r_3700_REV)
   triglyceride (1-18:1, 2-16:1, 3-18:1) [lipid particle] => triglyceride (1-18:1, 2-16:1, 3-18:1) [endoplasmic reticulum membrane]

2939. TAG (1-16:0, 2-18:1, 3-16:0) transport, ER membrane-lipid particle (r_3701)
   triglyceride (1-16:0, 2-18:1, 3-16:0) [endoplasmic reticulum membrane] => triglyceride (1-16:0, 2-18:1, 3-16:0) [lipid particle]

2940. TAG (1-16:0, 2-18:1, 3-16:0) transport, ER membrane-lipid particle (reversible) (r_3701_REV)
   triglyceride (1-16:0, 2-18:1, 3-16:0) [lipid particle] => triglyceride (1-16:0, 2-18:1, 3-16:0) [endoplasmic reticulum membrane]

2941. TAG (1-16:0, 2-18:1, 3-16:1) transport, ER membrane-lipid particle (r_3702)
   triglyceride (1-16:0, 2-18:1, 3-16:1) [endoplasmic reticulum membrane] => triglyceride (1-16:0, 2-18:1, 3-16:1) [lipid particle]

2942. TAG (1-16:0, 2-18:1, 3-16:1) transport, ER membrane-lipid particle (reversible) (r_3702_REV)
   triglyceride (1-16:0, 2-18:1, 3-16:1) [lipid particle] => triglyceride (1-16:0, 2-18:1, 3-16:1) [endoplasmic reticulum membrane]

2943. TAG (1-16:0, 2-18:1, 3-18:0) transport, ER membrane-lipid particle (r_3703)
   triglyceride (1-16:0, 2-18:1, 3-18:0) [endoplasmic reticulum membrane] => triglyceride (1-16:0, 2-18:1, 3-18:0) [lipid particle]

2944. TAG (1-16:0, 2-18:1, 3-18:0) transport, ER membrane-lipid particle (reversible) (r_3703_REV)
   triglyceride (1-16:0, 2-18:1, 3-18:0) [lipid particle] => triglyceride (1-16:0, 2-18:1, 3-18:0) [endoplasmic reticulum membrane]

2945. TAG (1-16:0, 2-18:1, 3-18:1) transport, ER membrane-lipid particle (r_3704)
   triglyceride (1-16:0, 2-18:1, 3-18:1) [endoplasmic reticulum membrane] => triglyceride (1-16:0, 2-18:1, 3-18:1) [lipid particle]

2946. TAG (1-16:0, 2-18:1, 3-18:1) transport, ER membrane-lipid particle (reversible) (r_3704_REV)
   triglyceride (1-16:0, 2-18:1, 3-18:1) [lipid particle] => triglyceride (1-16:0, 2-18:1, 3-18:1) [endoplasmic reticulum membrane]

2947. TAG (1-16:1, 2-18:1, 3-16:0) transport, ER membrane-lipid particle (r_3705)
   triglyceride (1-16:1, 2-18:1, 3-16:0) [endoplasmic reticulum membrane] => triglyceride (1-16:1, 2-18:1, 3-16:0) [lipid particle]

2948. TAG (1-16:1, 2-18:1, 3-16:0) transport, ER membrane-lipid particle (reversible) (r_3705_REV)
   triglyceride (1-16:1, 2-18:1, 3-16:0) [lipid particle] => triglyceride (1-16:1, 2-18:1, 3-16:0) [endoplasmic reticulum membrane]

2949. TAG (1-16:1, 2-18:1, 3-16:1) transport, ER membrane-lipid particle (r_3706)
   triglyceride (1-16:1, 2-18:1, 3-16:1) [endoplasmic reticulum membrane] => triglyceride (1-16:1, 2-18:1, 3-16:1) [lipid particle]

2950. TAG (1-16:1, 2-18:1, 3-16:1) transport, ER membrane-lipid particle (reversible) (r_3706_REV)
   triglyceride (1-16:1, 2-18:1, 3-16:1) [lipid particle] => triglyceride (1-16:1, 2-18:1, 3-16:1) [endoplasmic reticulum membrane]

2951. TAG (1-16:1, 2-18:1, 3-18:0) transport, ER membrane-lipid particle (r_3707)
   triglyceride (1-16:1, 2-18:1, 3-18:0) [endoplasmic reticulum membrane] => triglyceride (1-16:1, 2-18:1, 3-18:0) [lipid particle]

2952. TAG (1-16:1, 2-18:1, 3-18:0) transport, ER membrane-lipid particle (reversible) (r_3707_REV)
   triglyceride (1-16:1, 2-18:1, 3-18:0) [lipid particle] => triglyceride (1-16:1, 2-18:1, 3-18:0) [endoplasmic reticulum membrane]

2953. TAG (1-16:1, 2-18:1, 3-18:1) transport, ER membrane-lipid particle (r_3708)
   triglyceride (1-16:1, 2-18:1, 3-18:1) [endoplasmic reticulum membrane] => triglyceride (1-16:1, 2-18:1, 3-18:1) [lipid particle]

2954. TAG (1-16:1, 2-18:1, 3-18:1) transport, ER membrane-lipid particle (reversible) (r_3708_REV)
   triglyceride (1-16:1, 2-18:1, 3-18:1) [lipid particle] => triglyceride (1-16:1, 2-18:1, 3-18:1) [endoplasmic reticulum membrane]

2955. TAG (1-18:0, 2-18:1, 3-16:0) transport, ER membrane-lipid particle (r_3709)
   triglyceride (1-18:0, 2-18:1, 3-16:0) [endoplasmic reticulum membrane] => triglyceride (1-18:0, 2-18:1, 3-16:0) [lipid particle]

2956. TAG (1-18:0, 2-18:1, 3-16:0) transport, ER membrane-lipid particle (reversible) (r_3709_REV)
   triglyceride (1-18:0, 2-18:1, 3-16:0) [lipid particle] => triglyceride (1-18:0, 2-18:1, 3-16:0) [endoplasmic reticulum membrane]

2957. TAG (1-18:0, 2-18:1, 3-16:1) transport, ER membrane-lipid particle (r_3710)
   triglyceride (1-18:0, 2-18:1, 3-16:1) [endoplasmic reticulum membrane] => triglyceride (1-18:0, 2-18:1, 3-16:1) [lipid particle]

2958. TAG (1-18:0, 2-18:1, 3-16:1) transport, ER membrane-lipid particle (reversible) (r_3710_REV)
   triglyceride (1-18:0, 2-18:1, 3-16:1) [lipid particle] => triglyceride (1-18:0, 2-18:1, 3-16:1) [endoplasmic reticulum membrane]

2959. TAG (1-18:0, 2-18:1, 3-18:0) transport, ER membrane-lipid particle (r_3711)
   triglyceride (1-18:0, 2-18:1, 3-18:0) [endoplasmic reticulum membrane] => triglyceride (1-18:0, 2-18:1, 3-18:0) [lipid particle]

2960. TAG (1-18:0, 2-18:1, 3-18:0) transport, ER membrane-lipid particle (reversible) (r_3711_REV)
   triglyceride (1-18:0, 2-18:1, 3-18:0) [lipid particle] => triglyceride (1-18:0, 2-18:1, 3-18:0) [endoplasmic reticulum membrane]

2961. TAG (1-18:0, 2-18:1, 3-18:1) transport, ER membrane-lipid particle (r_3712)
   triglyceride (1-18:0, 2-18:1, 3-18:1) [endoplasmic reticulum membrane] => triglyceride (1-18:0, 2-18:1, 3-18:1) [lipid particle]

2962. TAG (1-18:0, 2-18:1, 3-18:1) transport, ER membrane-lipid particle (reversible) (r_3712_REV)
   triglyceride (1-18:0, 2-18:1, 3-18:1) [lipid particle] => triglyceride (1-18:0, 2-18:1, 3-18:1) [endoplasmic reticulum membrane]

2963. TAG (1-18:1, 2-18:1, 3-16:0) transport, ER membrane-lipid particle (r_3713)
   triglyceride (1-18:1, 2-18:1, 3-16:0) [endoplasmic reticulum membrane] => triglyceride (1-18:1, 2-18:1, 3-16:0) [lipid particle]

2964. TAG (1-18:1, 2-18:1, 3-16:0) transport, ER membrane-lipid particle (reversible) (r_3713_REV)
   triglyceride (1-18:1, 2-18:1, 3-16:0) [lipid particle] => triglyceride (1-18:1, 2-18:1, 3-16:0) [endoplasmic reticulum membrane]

2965. TAG (1-18:1, 2-18:1, 3-16:1) transport, ER membrane-lipid particle (r_3714)
   triglyceride (1-18:1, 2-18:1, 3-16:1) [endoplasmic reticulum membrane] => triglyceride (1-18:1, 2-18:1, 3-16:1) [lipid particle]

2966. TAG (1-18:1, 2-18:1, 3-16:1) transport, ER membrane-lipid particle (reversible) (r_3714_REV)
   triglyceride (1-18:1, 2-18:1, 3-16:1) [lipid particle] => triglyceride (1-18:1, 2-18:1, 3-16:1) [endoplasmic reticulum membrane]

2967. TAG (1-18:1, 2-18:1, 3-18:0) transport, ER membrane-lipid particle (r_3715)
   triglyceride (1-18:1, 2-18:1, 3-18:0) [endoplasmic reticulum membrane] => triglyceride (1-18:1, 2-18:1, 3-18:0) [lipid particle]

2968. TAG (1-18:1, 2-18:1, 3-18:0) transport, ER membrane-lipid particle (reversible) (r_3715_REV)
   triglyceride (1-18:1, 2-18:1, 3-18:0) [lipid particle] => triglyceride (1-18:1, 2-18:1, 3-18:0) [endoplasmic reticulum membrane]

2969. TAG (1-18:1, 2-18:1, 3-18:1) transport, ER membrane-lipid particle (r_3716)
   triglyceride (1-18:1, 2-18:1, 3-18:1) [endoplasmic reticulum membrane] => triglyceride (1-18:1, 2-18:1, 3-18:1) [lipid particle]

2970. TAG (1-18:1, 2-18:1, 3-18:1) transport, ER membrane-lipid particle (reversible) (r_3716_REV)
   triglyceride (1-18:1, 2-18:1, 3-18:1) [lipid particle] => triglyceride (1-18:1, 2-18:1, 3-18:1) [endoplasmic reticulum membrane]

2971. ergosteryl palmitoleate transport, ER membrane-lipid particle (r_3721)
   ergosteryl palmitoleate [endoplasmic reticulum membrane] => ergosteryl palmitoleate [lipid particle]

2972. ergosteryl palmitoleate transport, ER membrane-lipid particle (reversible) (r_3721_REV)
   ergosteryl palmitoleate [lipid particle] => ergosteryl palmitoleate [endoplasmic reticulum membrane]

2973. ergosteryl oleate transport, ER membrane-lipid particle (r_3722)
   ergosteryl oleate [endoplasmic reticulum membrane] => ergosteryl oleate [lipid particle]

2974. ergosteryl oleate transport, ER membrane-lipid particle (reversible) (r_3722_REV)
   ergosteryl oleate [lipid particle] => ergosteryl oleate [endoplasmic reticulum membrane]

2975. episteryl palmitoleate transport, ER membrane-lipid particle (r_3723)
   episteryl palmitoleate [endoplasmic reticulum membrane] => episteryl palmitoleate [lipid particle]

2976. episteryl palmitoleate transport, ER membrane-lipid particle (reversible) (r_3723_REV)
   episteryl palmitoleate [lipid particle] => episteryl palmitoleate [endoplasmic reticulum membrane]

2977. episteryl oleate transport, ER membrane-lipid particle (r_3724)
   episteryl oleate [endoplasmic reticulum membrane] => episteryl oleate [lipid particle]

2978. episteryl oleate transport, ER membrane-lipid particle (reversible) (r_3724_REV)
   episteryl oleate [lipid particle] => episteryl oleate [endoplasmic reticulum membrane]

2979. fecosteryl palmitoleate transport, ER membrane-lipid particle (r_3725)
   fecosteryl palmitoleate [endoplasmic reticulum membrane] => fecosteryl palmitoleate [lipid particle]

2980. fecosteryl palmitoleate transport, ER membrane-lipid particle (reversible) (r_3725_REV)
   fecosteryl palmitoleate [lipid particle] => fecosteryl palmitoleate [endoplasmic reticulum membrane]

2981. fecosteryl oleate transport, ER membrane-lipid particle (r_3726)
   fecosteryl oleate [endoplasmic reticulum membrane] => fecosteryl oleate [lipid particle]

2982. fecosteryl oleate transport, ER membrane-lipid particle (reversible) (r_3726_REV)
   fecosteryl oleate [lipid particle] => fecosteryl oleate [endoplasmic reticulum membrane]

2983. lanosteryl palmitoleate transport, ER membrane-lipid particle (r_3727)
   lanosteryl palmitoleate [endoplasmic reticulum membrane] => lanosteryl palmitoleate [lipid particle]

2984. lanosteryl palmitoleate transport, ER membrane-lipid particle (reversible) (r_3727_REV)
   lanosteryl palmitoleate [lipid particle] => lanosteryl palmitoleate [endoplasmic reticulum membrane]

2985. lanosteryl oleate transport, ER membrane-lipid particle (r_3728)
   lanosteryl oleate [endoplasmic reticulum membrane] => lanosteryl oleate [lipid particle]

2986. lanosteryl oleate transport, ER membrane-lipid particle (reversible) (r_3728_REV)
   lanosteryl oleate [lipid particle] => lanosteryl oleate [endoplasmic reticulum membrane]

2987. zymosteryl palmitoleate transport, ER membrane-lipid particle (r_3729)
   zymosteryl palmitoleate [endoplasmic reticulum membrane] => zymosteryl palmitoleate [lipid particle]

2988. zymosteryl palmitoleate transport, ER membrane-lipid particle (reversible) (r_3729_REV)
   zymosteryl palmitoleate [lipid particle] => zymosteryl palmitoleate [endoplasmic reticulum membrane]

2989. zymosteryl palmitoleate transport, ER membrane-cell envelope (r_3927)
   zymosteryl palmitoleate [endoplasmic reticulum membrane] => zymosteryl palmitoleate [cell envelope]

2990. zymosteryl palmitoleate transport, ER membrane-cell envelope (reversible) (r_3927_REV)
   zymosteryl palmitoleate [cell envelope] => zymosteryl palmitoleate [endoplasmic reticulum membrane]

2991. zymosteryl oleate transport, ER membrane-lipid particle (r_3730)
   zymosteryl oleate [endoplasmic reticulum membrane] => zymosteryl oleate [lipid particle]

2992. zymosteryl oleate transport, ER membrane-lipid particle (reversible) (r_3730_REV)
   zymosteryl oleate [lipid particle] => zymosteryl oleate [endoplasmic reticulum membrane]

2993. zymosteryl oleate transport, ER membrane-cell envelope (r_3928)
   zymosteryl oleate [endoplasmic reticulum membrane] => zymosteryl oleate [cell envelope]

2994. zymosteryl oleate transport, ER membrane-cell envelope (reversible) (r_3928_REV)
   zymosteryl oleate [cell envelope] => zymosteryl oleate [endoplasmic reticulum membrane]

2995. phosphatidylethanolamine (1-16:0, 2-16:1) transport, ER membrane-lipid particle (r_3739)
   phosphatidylethanolamine (1-16:0, 2-16:1) [endoplasmic reticulum membrane] => phosphatidylethanolamine (1-16:0, 2-16:1) [lipid particle]

2996. phosphatidylethanolamine (1-16:0, 2-16:1) transport, ER membrane-lipid particle (reversible) (r_3739_REV)
   phosphatidylethanolamine (1-16:0, 2-16:1) [lipid particle] => phosphatidylethanolamine (1-16:0, 2-16:1) [endoplasmic reticulum membrane]

2997. phosphatidylethanolamine (1-16:0, 2-16:1) transport, ER membrane-cell envelope (r_3885)
   phosphatidylethanolamine (1-16:0, 2-16:1) [endoplasmic reticulum membrane] => phosphatidylethanolamine (1-16:0, 2-16:1) [cell envelope]
   Genes: DRS2 [YAL026C]

2998. phosphatidylethanolamine (1-16:0, 2-16:1) transport, ER membrane-cell envelope (reversible) (r_3885_REV)
   phosphatidylethanolamine (1-16:0, 2-16:1) [cell envelope] => phosphatidylethanolamine (1-16:0, 2-16:1) [endoplasmic reticulum membrane]
   Genes: DRS2 [YAL026C]

2999. phosphatidylethanolamine (1-16:0, 2-16:1) transport, mitochondrial membrane-ER membrane (reversible) (r_3773_REV)
   phosphatidylethanolamine (1-16:0, 2-16:1) [endoplasmic reticulum membrane] => phosphatidylethanolamine (1-16:0, 2-16:1) [mitochondrial membrane]